Organism: Zea mays P39
Source: MaizeGDB_E2P2_P39 E2P2 pathway table (computationally predicted pathway/genome database)
The source copy stores no step order; order and directions below are inferred from shared metabolites.

Reactions in order:
1. pyruvate + phosphate + ATP <=> H+ + phosphoenolpyruvate + AMP + diphosphate (EC 2.7.9.1)
   enzyme: pyruvate, phosphate dikinase, encoded by Zm00040ab306460, Zm00040ab306470, Zm00040ab372500, Zm00040ab372510, Zm00040ab382940
   follows step 4
2. phosphoenolpyruvate + hydrogen carbonate => phosphate + oxaloacetate (EC 4.1.1.31)
   enzyme: phosphoenolpyruvate carboxylase, encoded by Zm00040ab134550, Zm00040ab218600, Zm00040ab254850, Zm00040ab319300, Zm00040ab329860, Zm00040ab339510, Zm00040ab368860, Zm00040ab394380, Zm00040ab408040, Zm00040ab456770
3. H+ + NADPH + oxaloacetate <=> (S)-malate + NADP+ (EC 1.1.1.82)
   enzyme: malate dehydrogenase (NADP(+)), encoded by Zm00040ab041150
4. (S)-malate + NADP+ => pyruvate + CO2 + NADPH (EC 1.1.1.40)
   enzyme: malate dehydrogenase (oxaloacetate-decarboxylating) (NADP(+)), encoded by Zm00040ab041150, Zm00040ab062820, Zm00040ab128970, Zm00040ab146900, Zm00040ab164830, Zm00040ab180930, Zm00040ab208270, Zm00040ab281320, Zm00040ab281330, Zm00040ab301850, Zm00040ab304350, Zm00040ab304360, Zm00040ab336550, Zm00040ab372780, Zm00040ab394950, Zm00040ab429830, Zm00040ab443980
5. hydrogen carbonate + H+ <=> CO2 + H2O (EC 4.2.1.1)
   enzyme: carbonic anhydrase, encoded by Zm00040ab040090, Zm00040ab040100, Zm00040ab089580, Zm00040ab099260, Zm00040ab107550, Zm00040ab108200, Zm00040ab169120, Zm00040ab169130, Zm00040ab169140, Zm00040ab188090, Zm00040ab210470, Zm00040ab336000, Zm00040ab413050

Genes (45): Zm00040ab306460, Zm00040ab306470, Zm00040ab372500, Zm00040ab372510, Zm00040ab382940, Zm00040ab134550, Zm00040ab218600, Zm00040ab254850, Zm00040ab319300, Zm00040ab329860, Zm00040ab339510, Zm00040ab368860, Zm00040ab394380, Zm00040ab408040, Zm00040ab456770, Zm00040ab041150, Zm00040ab062820, Zm00040ab128970, Zm00040ab146900, Zm00040ab164830, Zm00040ab180930, Zm00040ab208270, Zm00040ab281320, Zm00040ab281330, Zm00040ab301850, Zm00040ab304350, Zm00040ab304360, Zm00040ab336550, Zm00040ab372780, Zm00040ab394950, Zm00040ab429830, Zm00040ab443980, Zm00040ab040090, Zm00040ab040100, Zm00040ab089580, Zm00040ab099260, Zm00040ab107550, Zm00040ab108200, Zm00040ab169120, Zm00040ab169130, Zm00040ab169140, Zm00040ab188090, Zm00040ab210470, Zm00040ab336000, Zm00040ab413050

The pathway described above is: C4 photosynthetic carbon assimilation cycle, NADP-ME type

Identifier: PWY-241
Synonyms: PCA cycle; C4 photosynthesis
Pathway class: Photosynthesis
Expected taxonomic range: Embryophyta
Evidence in the reference record: computational

Summary (from the reference record of this pathway):
RUBISCO (ribulose bisphosphate carboxylase/oxygenase) has both carboxylase (photosynthetic CO2 fixation) and oxygenase (photorespiration) activity. The carboxylase activity requires high CO2/O2 ratio to fix CO2, whereas the oxygenase activity acts at a decreased CO2/O2 ratio. At the time of RUBISCO's first evolution, atmospheric CO2 concentration was very high and favored carboxylase activity. However, later in evolution, atmospheric O2 began to rise and RUBISCO oxygenase activity increased while carboxylase activity decreased. At current CO2 levels, photorespiration can reduce photosynthesis by more than 40%. C4 plants have evolved to response to lowered CO2 level. The C4 photosynthetic carbon assimilation cycle transports CO2 from mesophyll cells to bundle sheath cells via C4 acids and generates a much higher concentration of CO2 in the bundle sheath cells. The result is a suppression of photorespiration and the maximization of photosynthesis. There are three variations of the C4 photosynthetic carbon assimilation cycle. Here the presented one is the so-called NADP-ME (NADP-malic enzyme) variant, found in major C4 crops such as maize, sorghum, and sugar cane.
